Urea cycle in Steroidobacter agaridevorans

Class: Nitrogen metabolism. Proteins placed by automatic annotation (unreviewed entries).

Sub-pathway: L-ornithine and urea from L-arginine
Step 1 of 1: arginase (EC 3.5.3.1). Genes: GCM10011487_30740 (A0A829YCF8)
  L-arginine + H2O = urea + L-ornithine [RHEA:20569]
